A KEGG organism pathway
Organism: Paracoccus yeei (Prokaryotes > Bacteria > Alphaproteobacteria > Paracoccus)
The steps and any description are KEGG's general ones. This genome's genes are matched to them by orthology.

[Reaction sequence 1]
1) L-Glutamate => N-Acetyl-L-glutamate. Acetyl-CoA + L-Glutamate <=> CoA + N-Acetyl-L-glutamate (R00259, EC 2.3.1.1). Catalysed by glutamate N-acetyltransferase / amino-acid N-acetyltransferase: A6J80_11545; N-acetylglutamate synthase: A6J80_13645.
2) N-Acetyl-L-glutamate => N-Acetyl-L-glutamate 5-phosphate. ATP + N-Acetyl-L-glutamate <=> ADP + N-Acetyl-L-glutamate 5-phosphate (R02649, EC 2.7.2.8). Catalysed by acetylglutamate kinase: argB (A6J80_13570).
3) N-Acetyl-L-glutamate 5-phosphate => N-Acetyl-L-glutamate 5-semialdehyde. N-Acetyl-L-glutamate 5-semialdehyde + Orthophosphate + NADP+ <=> N-Acetyl-L-glutamate 5-phosphate + NADPH + H+ (R03443, EC 1.2.1.38). Catalysed by N-acetyl-gamma-glutamyl-phosphate reductase: argC (A6J80_08925).
4) N-Acetyl-L-glutamate 5-semialdehyde => N-Acetylornithine. N-Acetylornithine + 2-Oxoglutarate <=> N-Acetyl-L-glutamate 5-semialdehyde + L-Glutamate (R02283, EC 2.6.1.11). Catalysed by acetylornithine/N-succinyldiaminopimelate aminotransferase: A6J80_07355.
5) N-Acetylornithine <=> L-Ornithine. N-Acetylornithine + L-Glutamate <=> L-Ornithine + N-Acetyl-L-glutamate (R02282, EC 2.3.1.35). Catalysed by glutamate N-acetyltransferase / amino-acid N-acetyltransferase: A6J80_11545.

[Reaction sequence 2]
1) Carbamoyl phosphate + L-Ornithine => L-Citrulline. Carbamoyl phosphate + L-Ornithine <=> Orthophosphate + L-Citrulline (R01398, EC 2.1.3.3). Catalysed by ornithine carbamoyltransferase: argF (A6J80_07350).
2) L-Citrulline + L-Aspartate => N-(L-Arginino)succinate. ATP + L-Citrulline + L-Aspartate <=> AMP + Diphosphate + N-(L-Arginino)succinate (R01954, EC 6.3.4.5). Catalysed by argininosuccinate synthase: A6J80_06540.
3) N-(L-Arginino)succinate => L-Arginine + Fumarate. N-(L-Arginino)succinate <=> Fumarate + L-Arginine (R01086, EC 4.3.2.1). Catalysed by argininosuccinate lyase: argH (A6J80_07270).

[Reaction sequence 3 (genes listed for only part of it)]
1) Ammonia => L-Glutamine. ATP + L-Glutamate + Ammonia <=> ADP + Orthophosphate + L-Glutamine (R00253, EC 6.3.1.2). Catalysed by glutamine synthetase: A6J80_04035, A6J80_04370, glnA (A6J80_04395).
2) L-Glutamine => Carbamoyl phosphate. 2 ATP + L-Glutamine + HCO3- + H2O <=> 2 ADP + Orthophosphate + L-Glutamate + Carbamoyl phosphate (R00575, EC 6.3.5.5). Catalysed by carbamoyl-phosphate synthase large subunit: A6J80_06270; carbamoyl-phosphate synthase small subunit: A6J80_14630.
3) Carbamoyl phosphate => L-Citrulline. Reaction R01398 (argF), as in step 1 of reaction sequence 2.
4) L-Citrulline => N-(L-Arginino)succinate. Reaction R01954 (A6J80_06540), as in step 2 of reaction sequence 2.
5) N-(L-Arginino)succinate => L-Arginine. Reaction R01086 (argH), as in step 3 of reaction sequence 2.
6) L-Arginine => CO2 + Ammonia. Reaction R13308. No gene is listed for this step.

[Further reactions]
- L-Arginine => L-Ornithine + Urea. L-Arginine + H2O <=> L-Ornithine + Urea (R00551, EC 3.5.3.1). Catalysed by arginase: rocF (A6J80_16530), rocF (A6J80_07380).
- L-Glutamate <=> Ammonia. L-Glutamate + NADP+ + H2O <=> 2-Oxoglutarate + Ammonia + NADPH + H+ (R00248, EC 1.4.1.4). Catalysed by glutamate dehydrogenase (NADP+): A6J80_00030.
- L-Glutamine => Ammonia. L-Glutamine + H2O <=> L-Glutamate + Ammonia (R00256, EC 3.5.1.2, 6.3.5.5). Catalysed by carbamoyl-phosphate synthase large subunit: A6J80_06270; carbamoyl-phosphate synthase small subunit: A6J80_14630; phosphoribosylformylglycinamidine synthase subunit PurQ / glutaminase: A6J80_13715.
- Urea => Ammonia + HCO3-. Urea + 2 H2O <=> HCO3- + 2 Ammonia (R13420, EC 3.5.1.5). Catalysed by urease subunit alpha: ureC (A6J80_00240); urease subunit beta: A6J80_00235; urease subunit gamma: ureA (A6J80_00230).
- 2-Oxoglutarate => L-Glutamate. L-Aspartate + 2-Oxoglutarate <=> Oxaloacetate + L-Glutamate (R00355, EC 2.6.1.1). Catalysed by aspartate aminotransferase: A6J80_16010; aspartate aminotransferase: A6J80_12475.

[Compounds on the reference map, across all species]
CO2; Ammonia; L-Glutamate; 2-Oxoglutarate; L-Aspartate; L-Arginine; L-Glutamine; L-Ornithine; Urea; Fumarate; Carbamoyl phosphate; L-Citrulline; N-Acetylornithine; N-Acetyl-L-glutamate; Urea-1-carboxylate; N-Acetyl-L-glutamate 5-semialdehyde; N-(L-Arginino)succinate; N-Acetyl-L-glutamate 5-phosphate; N-Acetyl-L-citrulline; LysW-L-glutamate; LysW-L-glutamyl 5-phosphate; LysW-L-glutamate 5-semialdehyde; LysW-L-ornithine

Name of this pathway: Arginine biosynthesis - Paracoccus yeei
KEGG pathway pye00220
Class: Metabolism > Amino acid metabolism

[Modules complete in this genome]
- Ornithine biosynthesis, glutamate => ornithine (M00028)
- Arginine biosynthesis, ornithine => arginine (M00844)

[Related pathways]
- Citrate cycle (TCA cycle); Pyrimidine metabolism; Alanine, aspartate and glutamate metabolism; Arginine and proline metabolism; D-Amino acid metabolism; Nitrogen metabolism
